L-arginine biosynthesis in Musa balbisiana

Class: Amino-acid biosynthesis. Proteins placed by automatic annotation (unreviewed entries).

Sub-pathway: N(2)-acetyl-L-ornithine from L-glutamate
Step 1 of 4: amino-acid N-acetyltransferase (EC 2.3.1.1). Genes: C4D60_Mb06t34370 (A0A4S8IU22)
  L-glutamate + acetyl-CoA = N-acetyl-L-glutamate + CoA + H(+) [RHEA:24292]
Step 1 of 4: amino-acid N-acetyltransferase (EC 2.3.1.1); glutamate N-acetyltransferase (EC 2.3.1.35). Genes: C4D60_Mb10t16400 (A0A4S8IYZ7)
  L-glutamate + acetyl-CoA = N-acetyl-L-glutamate + CoA + H(+) [RHEA:24292]
  N(2)-acetyl-L-ornithine + L-glutamate = N-acetyl-L-glutamate + L-ornithine [RHEA:15349]
Step 3 of 4: N-acetyl-gamma-glutamyl-phosphate reductase (EC 1.2.1.38). Genes: C4D60_Mb10t02900 (A0A4S8IWR2)
  N-acetyl-L-glutamate 5-semialdehyde + phosphate + NADP(+) = N-acetyl-L-glutamyl 5-phosphate + NADPH + H(+) [RHEA:21588]
Step 4 of 4: acetylornithine transaminase (EC 2.6.1.11). Genes: C4D60_Mb09t04110 (A0A4S8IEP8), C4D60_Mb11t22170 (A0A4S8J5X9)
  N(2)-acetyl-L-ornithine + 2-oxoglutarate = N-acetyl-L-glutamate 5-semialdehyde + L-glutamate [RHEA:18049]

Not placed at a step:
Other members. Genes: C4D60_Mb02t21700 (A0A4S8ICH7), C4D60_Mb05t16570 (A0A4S8JWM7)
